Thiamine metabolism - Klebsiella oxytoca KONIH1
KEGG pathway kok00730
Organism: Klebsiella oxytoca KONIH1 (Prokaryotes > Bacteria > Enterobacteria > Klebsiella)
Projected from a reference pathway through KEGG orthologs, so not all of it need apply to this organism.
Class: Metabolism > Metabolism of cofactors and vitamins

Thiamine biosynthesis, prokaryotes, AIR (+ DXP/tyrosine) => TMP/TPP (module M00127, complete in this genome)
1. Sulfur-carrier protein => Adenylyl-[sulfur-carrier protein]. Sulfur-carrier protein + ATP <=> Adenylyl-[sulfur-carrier protein] + Diphosphate (R07459, EC 2.7.7.73). Catalysed by sulfur carrier protein ThiS adenylyltransferase: KONIH1_01470.
2. Adenylyl-[sulfur-carrier protein] => Thiocarboxy-[sulfur-carrier protein]. [Enzyme]-S-sulfanylcysteine + Adenylyl-[sulfur-carrier protein] + Reduced acceptor <=> AMP + Thiocarboxy-[sulfur-carrier protein] + [Enzyme]-cysteine + Acceptor (R07461, EC 2.8.1.4). Catalysed by tRNA uracil 4-sulfurtransferase: KONIH1_06575.
3. New starting compound: L-Tyrosine => Iminoglycine. L-Tyrosine + S-Adenosyl-L-methionine + Reduced acceptor <=> Iminoglycine + 4-Cresol + 5'-Deoxyadenosine + L-Methionine + Acceptor (R10246, EC 4.1.99.19). Catalysed by 2-iminoacetate synthase: thiH (KONIH1_01455).
4. 1-Deoxy-D-xylulose 5-phosphate + Iminoglycine + Thiocarboxy-[sulfur-carrier protein] => 2-[(2R,5Z)-2-Carboxy-4-methylthiazol-5(2H)-ylidene]ethyl phosphate. 1-Deoxy-D-xylulose 5-phosphate + Iminoglycine + Thiocarboxy-[sulfur-carrier protein] <=> 2-[(2R,5Z)-2-Carboxy-4-methylthiazol-5(2H)-ylidene]ethyl phosphate + Sulfur-carrier protein + 2 H2O (R10247, EC 2.8.1.10). Catalysed by thiazole synthase: KONIH1_01460.
5. 2-[(2R,5Z)-2-Carboxy-4-methylthiazol-5(2H)-ylidene]ethyl phosphate => 2-(2-Carboxy-4-methylthiazol-5-yl)ethyl phosphate. Reaction R09977. No gene is listed for this step.
6. New starting compound: Aminoimidazole ribotide => 4-Amino-2-methyl-5-(phosphooxymethyl)pyrimidine. Aminoimidazole ribotide + S-Adenosyl-L-methionine <=> 4-Amino-2-methyl-5-(phosphooxymethyl)pyrimidine + 5'-Deoxyadenosine + L-Methionine + Formate + CO (R03472, EC 4.1.99.17). Catalysed by phosphomethylpyrimidine synthase: KONIH1_01480.
7. 4-Amino-2-methyl-5-(phosphooxymethyl)pyrimidine => 4-Amino-5-hydroxymethyl-2-methylpyrimidine diphosphate. ATP + 4-Amino-2-methyl-5-(phosphooxymethyl)pyrimidine <=> ADP + 4-Amino-5-hydroxymethyl-2-methylpyrimidine diphosphate (R04509, EC 2.7.4.7). Catalysed by hydroxymethylpyrimidine/phosphomethylpyrimidine kinase: KONIH1_19800.
8. 4-Amino-5-hydroxymethyl-2-methylpyrimidine diphosphate + 2-(2-Carboxy-4-methylthiazol-5-yl)ethyl phosphate => Thiamin monophosphate. 4-Amino-5-hydroxymethyl-2-methylpyrimidine diphosphate + 2-(2-Carboxy-4-methylthiazol-5-yl)ethyl phosphate <=> Thiamin monophosphate + Diphosphate + CO2 (R10712, EC 2.5.1.3). Catalysed by thiamine-phosphate pyrophosphorylase: KONIH1_01475.
9. Thiamin monophosphate => Thiamin diphosphate. ATP + Thiamin monophosphate <=> ADP + Thiamin diphosphate (R00617, EC 2.7.4.16). Catalysed by thiamine-monophosphate kinase: KONIH1_06545.

Thiamine salvage pathway, HMP/HET => TMP (module M00899, complete in this genome)
1. 5-(2-Hydroxyethyl)-4-methylthiazole => 4-Methyl-5-(2-phosphooxyethyl)thiazole. ATP + 5-(2-Hydroxyethyl)-4-methylthiazole <=> ADP + 4-Methyl-5-(2-phosphooxyethyl)thiazole (R04448, EC 2.7.1.50). Catalysed by hydroxyethylthiazole kinase: KONIH1_19805.
2. New starting compound: 4-Amino-5-hydroxymethyl-2-methylpyrimidine => 4-Amino-2-methyl-5-(phosphooxymethyl)pyrimidine. ATP + 4-Amino-5-hydroxymethyl-2-methylpyrimidine <=> ADP + 4-Amino-2-methyl-5-(phosphooxymethyl)pyrimidine (R03471, EC 2.7.1.49). Catalysed by hydroxymethylpyrimidine/phosphomethylpyrimidine kinase: KONIH1_19800.
3. 4-Amino-2-methyl-5-(phosphooxymethyl)pyrimidine => 4-Amino-5-hydroxymethyl-2-methylpyrimidine diphosphate. Reaction R04509 (KONIH1_19800), as in step 7 of module M00127.
4. 4-Amino-5-hydroxymethyl-2-methylpyrimidine diphosphate + 4-Methyl-5-(2-phosphooxyethyl)thiazole => Thiamin monophosphate. 4-Amino-5-hydroxymethyl-2-methylpyrimidine diphosphate + 4-Methyl-5-(2-phosphooxyethyl)thiazole <=> Diphosphate + Thiamin monophosphate (R03223, EC 2.5.1.3). Catalysed by thiamine-phosphate pyrophosphorylase: KONIH1_01475.

Further reactions
Thiamin monophosphate => Thiamine. Thiamin monophosphate + H2O <=> Thiamine + Orthophosphate (R02135, EC 3.1.3.1, 3.1.3.100). Catalysed by alkaline phosphatase: KONIH1_06340; ribosome biogenesis GTPase / thiamine phosphate phosphatase: KONIH1_02425.
Thiamin diphosphate => Thiamin monophosphate. Thiamin diphosphate + H2O <=> Thiamin monophosphate + Orthophosphate (R00615, EC 3.6.1.-). Catalysed by ribosome biogenesis GTPase / thiamine phosphate phosphatase: KONIH1_02425.
Thiamin diphosphate => Thiamin triphosphate. Thiamin diphosphate + ADP <=> Thiamin triphosphate + AMP (R11319, EC 2.7.4.3). Catalysed by adenylate kinase: adk (KONIH1_06990).
Thiamine => 4-Amino-5-hydroxymethyl-2-methylpyrimidine + 5-(2-Hydroxyethyl)-4-methylthiazole. Thiamine + H2O <=> 4-Amino-5-hydroxymethyl-2-methylpyrimidine + 5-(2-Hydroxyethyl)-4-methylthiazole + H+ (R02133, EC 3.5.99.2). Catalysed by thiaminase (transcriptional activator TenA): KONIH1_14735, KONIH1_14430.
Thiamine => Thiamin monophosphate. ATP + Thiamine <=> ADP + Thiamin monophosphate (R02134, EC 2.7.1.89). Catalysed by thiamine kinase: thiK (KONIH1_11370).
4-Amino-5-aminomethyl-2-methylpyrimidine => 4-Amino-5-hydroxymethyl-2-methylpyrimidine. 4-Amino-5-aminomethyl-2-methylpyrimidine + H2O <=> 4-Amino-5-hydroxymethyl-2-methylpyrimidine + Ammonia (R09993, EC 3.5.99.2). Catalysed by thiaminase (transcriptional activator TenA): KONIH1_14735, KONIH1_14430.
D-Glyceraldehyde 3-phosphate + Pyruvate => 1-Deoxy-D-xylulose 5-phosphate. Pyruvate + D-Glyceraldehyde 3-phosphate <=> 1-Deoxy-D-xylulose 5-phosphate + CO2 (R05636, EC 2.2.1.7). Catalysed by 1-deoxy-D-xylulose-5-phosphate synthase: KONIH1_06560.
[Enzyme]-cysteine + L-Cysteine => [Enzyme]-S-sulfanylcysteine. [Enzyme]-cysteine + L-Cysteine <=> [Enzyme]-S-sulfanylcysteine + L-Alanine (R07460, EC 2.8.1.7). Catalysed by cysteine desulfurase: KONIH1_21600, KONIH1_19290, KONIH1_23515.

Modules complete in this genome
Thiamine biosynthesis, prokaryotes, AIR (+ DXP/tyrosine) => TMP/TPP (M00127)
Thiamine salvage pathway, HMP/HET => TMP (M00899)
